SRP-dependent cotranslational protein targeting to membrane

Organism: Danio rerio
Source: Reactome R-DRE-1799339; GO: SRP-dependent cotranslational protein targeting to membrane (GO:0006614)

Inferred computationally, by protein orthology, from the curated human pathway; names of forms and residue numbers follow that pathway's proteins.

Parent pathway: Translation

Steps:

Reaction 1: Nascent polypeptide:mRNA:ribosome complex binds signal recognition particle (SRP)
Reaction: ribosome:mRNA:polypeptide+signal + Signal Recognition Particle -> SRP:polypeptide+signal:ribosome
Location: cytosol
Where:
  ribosome:mRNA:polypeptide+signal = complex of 80S ribosome, nascent polypeptide with signal sequence, Ghost homologue of mRNA
  80S ribosome = complex of 60S ribosomal complex, 40S ribosomal complex
  60S ribosomal complex = complex of RPL18A, Ghost homologue of 28S rRNA, RPL22,RPL22L1, ubc(77-128), Ghost homologue of RPL37A, RPL31, RPL3, RPL36, RPLP1, RPL8, RPL11, RPL17, RPL27, Ghost homologue of RPL27A, rplp2b, RPL30, RPL24, RPL14, Ghost homologue of RPL41, RPL7, RPL32, RPL38, RPL12, RPL35A, RPL36A, RPL29, Ghost homologue of 5S rRNA, RPLP0, RPL18, RPL35, RPL26, RPL34, RPL39, RPL6, RPL10A, RPL15, RPL13A, rpl5b, RPL10, RPL23A, RPL4, Ghost homologue of RPL37, Ghost homologue of 5.8S rRNA, RPL19, RPL21, RPL28, Ghost homologue of RPL9, RPL7A, RPL13, RPL23
  RPL22,RPL22L1 = any of RPL22, rpl22l1
  40S ribosomal complex = complex of RPS15A, RPS19, RPS5, RPS23, RPS9, RPS15, RPS20, RPS27,RPS27L, RPS29, Homologues of RPS26, RPS7, RPS2(1-293), RPS25, RPS6, Ghost homologue of FAU, RPS3A, RPS10, RPS16, RPS21, Ghost homologue of RPS24, RPS11, RPS12, RPS3, RPSA, RPS14, RPS27A(77-156), RPS13, Ghost homologue of 18S rRNA, RPS4X, rps8b, RPS17 (zgc:114188), RPS28, RPS18
  RPS27,RPS27L = any of rps27.2, RPS27L
  Homologues of RPS26 = any of RPS26, rps26l
  Signal Recognition Particle = complex of SRP9, SRP68, SRP19, SRP54, Ghost homologue of SRP72, SRP14, Ghost homologue of 7SL RNA
  SRP:polypeptide+signal:ribosome = complex of ribosome:mRNA:polypeptide+signal, Signal Recognition Particle
Evidence (PubMed): 12853463, 16469117, 18455985

Participating genes (80): F1QFV6, rpl10, rpl10a, rpl11, rpl12, rpl13, rpl13a, rpl14, rpl15, rpl17, rpl18, rpl18a, rpl19, rpl21, rpl22, rpl22l1, rpl23, rpl23a, rpl24, rpl26, rpl27, rpl29, rpl3, rpl30, rpl31, rpl32, rpl34, rpl35, rpl35a, rpl36, rpl36a, rpl38, rpl39, rpl4, rpl5b, rpl6, rpl7, rpl7a, rpl8, rplp0, rplp1, rplp2b, rps10, rps11, rps12, rps13, rps14, rps15, rps15a, rps16, rps18, rps19, rps2, rps20, rps21, rps23, rps25, rps26, rps26l, rps27.2, rps27a, rps27l, rps28, rps29, rps3, rps3a, rps4x, rps5, rps6, rps7, rps8b, rps9, rpsa, srp14, srp19, srp54, srp68, srp9, ubc, zgc:114188